Organism: Pontiella sulfatireligans. Proteins placed by automatic annotation (unreviewed entries).

Member: apolipoprotein N-acyltransferase (EC 2.3.1.269). Genes: lnt (SCARR_03668, A0A6C2UQL7)
  N-terminal S-1,2-diacyl-sn-glyceryl-L-cysteinyl-[lipoprotein] + a glycerophospholipid = N-acyl-S-1,2-diacyl-sn-glyceryl-L-cysteinyl-[lipoprotein] + a 2-acyl-sn-glycero-3-phospholipid + H(+) [RHEA:48228]

Pathway: lipoprotein biosynthesis (N-acyl transfer) (protein modification) in Pontiella sulfatireligans.
